# Lipid metabolism > glycerolipid metabolism > phosphatidate biosynthesis > mitochondrial lysophosphatidate biosynthesis > glycerol-3-phosphate acyltransferase (GPAT1-3)

Organism: Chenopodium quinoa
Source: MapMan bin assignment (MapMan store resource 546)

Genes assigned to this bin (4):
- aur62000417-ra
- aur62011763-ra
- aur62024609-ra
- aur62029144-ra

Identifier: 5.2.1.3.1
Parent bin: Lipid metabolism > glycerolipid metabolism > phosphatidate biosynthesis > mitochondrial lysophosphatidate biosynthesis
